Citric acid cycle in Megamonas hypermegale ART12 1
Subsystem of AGORA2 Megamonas hypermegale ART12 1, a genome-scale metabolic model of Megamonas hypermegale ART12 1, version 2.01. It holds 15 reactions and 22 genes.
Reactions are grouped by the subsystem they have in other AGORA2 strains.

1. aconitase (half-reaction A, Citrate hydro-lyase) (ACONTa), EC 4.2.1.3
   Citrate <=> cis-Aconitate + H2O  (cytoplasm)
   Genes: 657316.3.peg.2782 and 657316.3.peg.2783

2. aconitase (half-reaction B, Isocitrate hydro-lyase) (ACONTb), EC 4.2.1.3
   cis-Aconitate + H2O <=> Isocitrate  (cytoplasm)
   Genes: 657316.3.peg.2782 and 657316.3.peg.2783

3. isocitrate dehydrogenase NAD (ICDHx), EC 1.1.1.41
   Isocitrate + NAD+ <=> 2-Oxoglutarate + CO2 + NADH  (cytoplasm)
   Genes: 657316.3.2786_8.peg

4. isocitrate dehydrogenase (NADP) (ICDHyr), EC 1.1.1.42
   Isocitrate + NADP+ <=> 2-Oxoglutarate + CO2 + NADPH  (cytoplasm)

5. 2-oxoglutarate synthase (rev) (OOR2r), EC 1.2.7.3
   CO2 + Reduced ferredoxin + Succinyl-CoA <=> 2-Oxoglutarate + CoA + Oxidized ferredoxin + H+  (cytoplasm)
   Genes: 657316.3.310_16.peg or 657316.3.311_14.peg or 657316.3.313_15.peg or 657316.3.314_17.peg

6. Malate Dehydrogenase (MDH), EC 1.1.1.299, 1.1.1.37
   L-malate + NAD+ <=> H+ + NADH + Oxaloacetate  (cytoplasm)
   Genes: 657316.3.1822_38.peg

7. Oxaloacetate synthase, reversible (OAASr), EC 2.3.3.1, 2.3.3.3, 4.1.3.7
   Citrate + CoA + H+ <=> Acetyl-CoA + H2O + Oxaloacetate  (cytoplasm)
   Genes: 657316.3.2784.peg or 657316.3.2785.peg

8. phosphoenolpyruvate carboxykinase (PPCK), EC 4.1.1.49
   ATP + Oxaloacetate => ADP + CO2 + Phosphoenolpyruvate  (cytoplasm)
   Genes: 657316.3.817_20.peg

9. pyruvate carboxylase (PC), EC 6.4.1.1
   ATP + Bicarbonate + Pyruvate => ADP + H+ + Oxaloacetate + phosphate  (cytoplasm)
   Genes: 657316.3.peg.2376

10. succinate dehyrdogenase (SUCD4), EC 1.3.99.1
   FADH2 + Ubiquinone-8 <=> FAD + Ubiquinol-8  (cytoplasm)
   Genes: 657316.3.peg.2187 and 657316.3.peg.2188 and 657316.3.peg.2189 and 657316.3.peg.2190

11. fumarate reductase (FRD7), EC 1.3.99.1
   Fumarate + Ubiquinol-8 => Ubiquinone-8 + Succinate  (cytoplasm)

12. succinate dehydrogenase (SUCD1i)
   FAD + Succinate => FADH2 + Fumarate  (cytoplasm)
   Genes: 657316.3.peg.2187 and 657316.3.peg.2188 and 657316.3.peg.2189 and 657316.3.peg.2190

13. succinate dehydrogenase (irreversible) (SUCDi), EC 1.3.5.2
   Ubiquinone-8 + Succinate => Fumarate + Ubiquinol-8  (cytoplasm)
   Genes: 657316.3.2187_32.peg or 657316.3.2188_27.peg or 657316.3.2189_27.peg or 657316.3.2190_28.peg

14. succinate dehydrogenase (irreversible) (menaquinone8) (SUCDimq)
   Menaquinone 8 + Succinate => Fumarate + Menaquinol 8  (cytoplasm)
   Genes: 657316.3.2187_32.peg or 657316.3.2188_27.peg or 657316.3.2189_27.peg or 657316.3.2190_28.peg

15. succinyl-CoA synthetase (ADP-forming) (SUCOAS), EC 6.2.1.5
   ATP + CoA + Succinate <=> ADP + phosphate + Succinyl-CoA  (cytoplasm)
   Genes: 657316.3.1092_20.peg or 657316.3.1093_21.peg